S-adenosylmethioninamine biosynthesis in Circinella minor

Class: Amine and polyamine biosynthesis. Proteins placed by automatic annotation (unreviewed entries).

Other members. Genes: INT45_006894 (A0A8H7S608)
